MapMan bin: Phytohormone action > brassinosteroid > conjugation and degradation > brassinosteroid acyltransferase (PIZZA)
Species: Durio zibethinus
Database: MapMan bin assignment (PLAZA 5.0)
Identifier: 11.3.3.4
Parent bin: Phytohormone action > brassinosteroid > conjugation and degradation

Genes assigned to this bin (1):
- Duzib168G1220
